RNA biosynthesis > organelle machinery > RNA polymerase activities > plastid-encoded RNA polymerase (PEP) complex > essential co-factor components > component PAP8/TAC6
Chara braunii, MapMan bin assignment (PLAZA 5.0)

Identifier: 15.6.1.2.2.8
Parent bin: RNA biosynthesis > organelle machinery > RNA polymerase activities > plastid-encoded RNA polymerase (PEP) complex > essential co-factor components

Genes assigned to this bin (1):
- CBR_g40143
